Interconversion of 2-oxoglutarate and 2-hydroxyglutarate

Organism: Saccharomyces cerevisiae
Source: Reactome R-SCE-880009; GO: 2-oxoglutarate metabolic process (GO:0006103)

Inferred computationally, by protein orthology, from the curated human pathway; names of forms and residue numbers follow that pathway's proteins.

References, PMID: 19935646, 16601864, 18772396

Parent pathway: Aerobic respiration and respiratory electron transport

Steps:

Reaction 1: (R)-2-hydroxyglutarate + FAD => 2-oxoglutarate + FADH2
Inputs: 2HG + FAD
Outputs: FADH2 + 2OG
Location: mitochondrial matrix
Catalyst: DLD2, (R)-2-hydroxyglutarate dehydrogenase activity (EC 1.1.99.39)
Activators (+): Mn2+ | Co2+ | Zn2+
Where:
  2HG = (R)-2-hydroxyglutarate(2-)
  2OG = 2-oxoglutarate(2-)
  Co2+ = cobalt atom
References, PMID: 15070399, 7564244, 16435184

Genes (1): DLD2